D-alanine biosynthesis in Thermoanaerobacterium thermosaccharolyticum DSM 571

Class: Amino-acid biosynthesis. Proteins placed by automatic annotation (unreviewed entries).

Sub-pathway: D-alanine from L-alanine
Step 1 of 1: alanine racemase (EC 5.1.1.1). Genes: Tthe_0537 (D9TST5)
  L-alanine = D-alanine [RHEA:20249]
